EMBL GEMs Actinomadura rifamycini DSM 43936: Phosphate and sulfur
Organism: Actinomadura rifamycini DSM 43936
7 reactions and 1 gene.
The model file names no subsystems; reactions are grouped by the subsystem or pathway that their identifiers have in BiGG, VMH, KEGG or MetaCyc, so a group may be only a fragment of its pathway.

reaction | equation | compartment | EC | gene rule | PMID
FDMO1: FMN dependent monooxygenase  ethanesulfonate | O2 + Ethanesulfonate + Flavin mononucleotide reduced => Acetaldehyde + FMN + H+ + H2O + Sulfite | cytosol | - | WP_026402356.1 | -
FDMO_1: FmnRD dependent monooxygenase  methanesulfonate | Methanesulfonate + O2 + Flavin mononucleotide reduced => Formaldehyde + FMN + H+ + H2O + Sulfite | cytosol | - | WP_026402356.1 | -
FDMO2_1: FMN dependent monooxygenase  butanesulfonate | O2 + Butanesulfonate + Flavin mononucleotide reduced => Butanal + FMN + H+ + H2O + Sulfite | cytosol | - | WP_026402356.1 | -
FDMO3_1: FMN dependent monooxygenase  hexanesulfonate | O2 + Flavin mononucleotide reduced + Hexanesulfonate => FMN + H+ + H2O + Sulfite + Hexanal | cytosol | - | WP_026402356.1 | -
FDMO4_1: FMN dependent monooxygenase  taurine | O2 + Taurine + Flavin mononucleotide reduced => FMN + H+ + H2O + Sulfite + Aminoacetaldehyde | cytosol | - | WP_026402356.1 | -
FDMO5_1: FMN dependent monooxygenase  sulfoacetate | O2 + Flavin mononucleotide reduced + Sulfoacetate => FMN + Glyoxylate + H+ + H2O + Sulfite | cytosol | - | WP_026402356.1 | -
FDMO6_1: FMN dependent monooxygenase  isethionate | O2 + Flavin mononucleotide reduced + Isethionate => FMN + Glycolaldehyde + H+ + H2O + Sulfite | cytosol | - | WP_026402356.1 | -